Glycolysis in Paracidovorax valerianellae

Class: Carbohydrate degradation. Proteins placed by automatic annotation (unreviewed entries).

Sub-pathway: D-glyceraldehyde 3-phosphate and glycerone phosphate from D-glucose
Step 2 of 4: glucose-6-phosphate isomerase (EC 5.3.1.9). Genes: pgi (SAMN05192589_105158, A0A1G6TJT6)
  alpha-D-glucose 6-phosphate = beta-D-fructose 6-phosphate [RHEA:11816]
Step 4 of 4: fructose-bisphosphate aldolase (EC 4.1.2.13). Genes: SAMN05192589_104398 (A0A1G6SDU0)
  beta-D-fructose 1,6-bisphosphate = D-glyceraldehyde 3-phosphate + dihydroxyacetone phosphate [RHEA:14729]

Sub-pathway: D-glyceraldehyde 3-phosphate from glycerone phosphate
Step 1 of 1: triose-phosphate isomerase (EC 5.3.1.1). Genes: tpiA (SAMN05192589_108180, A0A1G6X471)
  D-glyceraldehyde 3-phosphate = dihydroxyacetone phosphate [RHEA:18585]

Sub-pathway: pyruvate from D-glyceraldehyde 3-phosphate
Step 2 of 5: phosphoglycerate kinase (EC 2.7.2.3). Genes: pgk (SAMN05192589_104237, A0A1G6RUC1)
  (2R)-3-phosphoglycerate + ATP = (2R)-3-phospho-glyceroyl phosphate + ADP [RHEA:14801]
Step 3 of 5: phosphoglycerate mutase (2,3-diphosphoglycerate-dependent) (EC 5.4.2.11); phosphoglycerate mutase (2,3-diphosphoglycerate-independent) (EC 5.4.2.12). Genes: gpmA (SAMN05192589_103239, A0A1G6PJA3)
  (2R)-2-phosphoglycerate = (2R)-3-phosphoglycerate [RHEA:15901]
Step 4 of 5: phosphopyruvate hydratase (EC 4.2.1.11). Genes: eno (SAMN05192589_108117, A0A1G6WY70)
  (2R)-2-phosphoglycerate = phosphoenolpyruvate + H2O [RHEA:10164]
Step 5 of 5: pyruvate kinase (EC 2.7.1.40). Genes: SAMN05192589_104394 (A0A1G6SBL6)
  pyruvate + ATP = phosphoenolpyruvate + ADP + H(+) [RHEA:18157]
